Taurine and hypotaurine metabolism - Chitinibacter mangrovi
KEGG pathway cmav00430
Organism: Chitinibacter mangrovi (Prokaryotes > Bacteria > Betaproteobacteria > Chitinibacter)
The steps and any description are KEGG's general ones. This genome's genes are matched to them by orthology.
Only part of this genome's gene assignments is listed here.
Class: Metabolism > Metabolism of other amino acids

[Reactions]
- Acetyl-CoA <=> Acetyl phosphate. Acetyl-CoA + Orthophosphate <=> CoA + Acetyl phosphate (R00230, EC 2.3.1.8). Catalysed by phosphate acetyltransferase: pta (ABHF33_07660).

[Modules complete in this genome]
- Phosphate acetyltransferase-acetate kinase pathway, acetyl-CoA => acetate (M00579)
